Galactose metabolism in Pyxidicoccus fallax

Class: Carbohydrate metabolism. Proteins placed by automatic annotation (unreviewed entries).

Member: galactokinase (EC 2.7.1.6). Genes: galK (HG543_23420, A0A848LJA5)
  alpha-D-galactose + ATP = alpha-D-galactose 1-phosphate + ADP + H(+) [RHEA:13553]
